Adenosylcobalamin biosynthesis in Aquabacter spiritensis

Class: Cofactor biosynthesis. Proteins placed by automatic annotation (unreviewed entries).

Sub-pathway: cob(II)yrinate a,c-diamide from precorrin-2 (aerobic route)
Step 9 of 10: hydrogenobyrinic acid a,c-diamide synthase (glutamine-hydrolyzing) (EC 6.3.5.9). Genes: cobB (EDC64_101647, A0A4R3M5F5)
  hydrogenobyrinate + 2 L-glutamine + 2 ATP + 2 H2O = hydrogenobyrinate a,c-diamide + 2 L-glutamate + 2 ADP + 2 phosphate + 2 H(+) [RHEA:12544]

Sub-pathway: adenosylcobalamin from cob(II)yrinate a,c-diamide
Step 2 of 7: corrinoid adenosyltransferase (EC 2.5.1.17). Genes: EDC64_11874 (A0A4R3LSK5), EDC64_10222 (A0A4R3M5N6)
  2 cob(II)yrinate a,c diamide + reduced [electron-transfer flavoprotein] + 2 ATP = 2 adenosylcob(III)yrinate a,c-diamide + 2 triphosphate + oxidized [electron-transfer flavoprotein] + 3 H(+) [RHEA:11528]
  2 cob(II)alamin + reduced [electron-transfer flavoprotein] + 2 ATP = 2 adenosylcob(III)alamin + 2 triphosphate + oxidized [electron-transfer flavoprotein] + 3 H(+) [RHEA:28671]
Step 5 of 7: adenosylcobinamide-phosphate guanylyltransferase (EC 2.7.7.62); adenosylcobinamide kinase (EC 2.7.1.156). Genes: EDC64_11875 (A0A4R3LPE9)
  adenosylcob(III)inamide phosphate + GTP + H(+) = adenosylcob(III)inamide-GDP + diphosphate [RHEA:22712]
  adenosylcob(III)inamide + GTP = adenosylcob(III)inamide phosphate + GDP + H(+) [RHEA:15765]
  adenosylcob(III)inamide + ATP = adenosylcob(III)inamide phosphate + ADP + H(+) [RHEA:15769]
Step 7 of 7: adenosylcobinamide-GDP ribazoletransferase (EC 2.7.8.26). Genes: cobS (EDC64_10624, A0A4R3M0I5)
  alpha-ribazole + adenosylcob(III)inamide-GDP = adenosylcob(III)alamin + GMP + H(+) [RHEA:16049]
  alpha-ribazole 5'-phosphate + adenosylcob(III)inamide-GDP = adenosylcob(III)alamin 5'-phosphate + GMP + H(+) [RHEA:23560]

Not placed at a step:
Other members. Genes: cobD (EDC64_11872, A0A4R3LMG9), cobQ (EDC64_11873, A0A4R3LMN1), EDC64_101642 (A0A4R3M4A7), EDC64_101641 (A0A4R3M4G0), EDC64_101643 (A0A4R3M522), EDC64_101644 (A0A4R3M698), EDC64_101640 (A0A4R3M779), EDC64_101646 (A0A4R3M9R5)
